Organism: Microcystis panniformis FACHB-1757. Proteins placed by automatic annotation (unreviewed entries).

Member: pyruvate, water dikinase (EC 2.7.9.2). Genes: VL20_520 (A0A0K1RVF1), VL20_3104 (A0A0K1S258)
  pyruvate + ATP + H2O = phosphoenolpyruvate + AMP + phosphate + 2 H(+) [RHEA:11364]
Member: glucose-6-phosphate isomerase (EC 5.3.1.9). Genes: pgi (VL20_5786, A0A0K1S8Z3)
  alpha-D-glucose 6-phosphate = beta-D-fructose 6-phosphate [RHEA:11816]
Member: triose-phosphate isomerase (EC 5.3.1.1). Genes: VL20_2381 (A0A0K1S0H9)
  D-glyceraldehyde 3-phosphate = dihydroxyacetone phosphate [RHEA:18585]
Member: phosphoenolpyruvate carboxykinase (ATP) (EC 4.1.1.49). Genes: pckA (VL20_1374, A0A0K1RXJ9)
  oxaloacetate + ATP = phosphoenolpyruvate + ADP + CO2 [RHEA:18617]

Pathway: gluconeogenesis (carbohydrate biosynthesis) in Microcystis panniformis FACHB-1757.
